Purine metabolism - Streptomyces akebiae
KEGG pathway sakb00230
Organism: Streptomyces akebiae (Prokaryotes > Bacteria > Actinomycetota > Streptomyces)
Projected from a reference pathway through KEGG orthologs, so not all of it need apply to this organism.
Class: Metabolism > Nucleotide metabolism

De novo purine biosynthesis, PRPP + glutamine => IMP (module M00048, complete in this genome):
1. 5-Phospho-alpha-D-ribose 1-diphosphate + L-Glutamine => 5-Phosphoribosylamine. 5-Phosphoribosylamine + Diphosphate + L-Glutamate <=> L-Glutamine + 5-Phospho-alpha-D-ribose 1-diphosphate + H2O (R01072, EC 2.4.2.14). Catalysed by amidophosphoribosyltransferase: purF (K1J60_22965).
2. 5-Phosphoribosylamine => 5'-Phosphoribosylglycinamide. ATP + 5-Phosphoribosylamine + Glycine <=> ADP + Orthophosphate + 5'-Phosphoribosylglycinamide (R04144, EC 6.3.4.13). Catalysed by phosphoribosylamine---glycine ligase: purD (K1J60_22875).
3. 5'-Phosphoribosylglycinamide => 5'-Phosphoribosyl-N-formylglycinamide. 10-Formyltetrahydrofolate + 5'-Phosphoribosylglycinamide <=> Tetrahydrofolate + 5'-Phosphoribosyl-N-formylglycinamide (R04325, EC 2.1.2.2). Catalysed by phosphoribosylglycinamide formyltransferase 1: purN (K1J60_16640).
4. 5'-Phosphoribosyl-N-formylglycinamide => 2-(Formamido)-N1-(5'-phosphoribosyl)acetamidine. ATP + 5'-Phosphoribosyl-N-formylglycinamide + L-Glutamine + H2O <=> ADP + Orthophosphate + 2-(Formamido)-N1-(5'-phosphoribosyl)acetamidine + L-Glutamate (R04463, EC 6.3.5.3). Catalysed by phosphoribosylformylglycinamidine synthase subunit PurS: purS (K1J60_22935); phosphoribosylformylglycinamidine synthase subunit PurQ / glutaminase: purQ (K1J60_22940); phosphoribosylformylglycinamidine synthase subunit PurL: purL (K1J60_22945).
5. 2-(Formamido)-N1-(5'-phosphoribosyl)acetamidine => Aminoimidazole ribotide. ATP + 2-(Formamido)-N1-(5'-phosphoribosyl)acetamidine <=> ADP + Orthophosphate + Aminoimidazole ribotide (R04208, EC 6.3.3.1). Catalysed by phosphoribosylformylglycinamidine cyclo-ligase: purM (K1J60_22970).
6. Aminoimidazole ribotide => 5-Carboxyamino-1-(5-phospho-D-ribosyl)imidazole. ATP + Aminoimidazole ribotide + HCO3- <=> ADP + Orthophosphate + 5-Carboxyamino-1-(5-phospho-D-ribosyl)imidazole (R07404, EC 6.3.4.18). Catalysed by 5-(carboxyamino)imidazole ribonucleotide synthase: K1J60_26580.
7. 5-Carboxyamino-1-(5-phospho-D-ribosyl)imidazole <=> 1-(5-Phospho-D-ribosyl)-5-amino-4-imidazolecarboxylate (R07405, EC 5.4.99.18). Catalysed by 5-(carboxyamino)imidazole ribonucleotide mutase: purE (K1J60_26585).
8. 1-(5-Phospho-D-ribosyl)-5-amino-4-imidazolecarboxylate <=> 1-(5'-Phosphoribosyl)-5-amino-4-(N-succinocarboxamide)-imidazole. ATP + 1-(5-Phospho-D-ribosyl)-5-amino-4-imidazolecarboxylate + L-Aspartate <=> ADP + Orthophosphate + 1-(5'-Phosphoribosyl)-5-amino-4-(N-succinocarboxamide)-imidazole (R04591, EC 6.3.2.6). Catalysed by phosphoribosylaminoimidazole-succinocarboxamide synthase: K1J60_22890, K1J60_26400.
9. 1-(5'-Phosphoribosyl)-5-amino-4-(N-succinocarboxamide)-imidazole <=> 1-(5'-Phosphoribosyl)-5-amino-4-imidazolecarboxamide. 1-(5'-Phosphoribosyl)-5-amino-4-(N-succinocarboxamide)-imidazole <=> Fumarate + 1-(5'-Phosphoribosyl)-5-amino-4-imidazolecarboxamide (R04559, EC 4.3.2.2). Catalysed by adenylosuccinate lyase: purB (K1J60_38090).
10. 1-(5'-Phosphoribosyl)-5-amino-4-imidazolecarboxamide => 1-(5'-Phosphoribosyl)-5-formamido-4-imidazolecarboxamide. 10-Formyltetrahydrofolate + 1-(5'-Phosphoribosyl)-5-amino-4-imidazolecarboxamide <=> Tetrahydrofolate + 1-(5'-Phosphoribosyl)-5-formamido-4-imidazolecarboxamide (R04560, EC 2.1.2.3). Catalysed by phosphoribosylaminoimidazolecarboxamide formyltransferase / IMP cyclohydrolase: purH (K1J60_16635).
11. 1-(5'-Phosphoribosyl)-5-formamido-4-imidazolecarboxamide <=> IMP. IMP + H2O <=> 1-(5'-Phosphoribosyl)-5-formamido-4-imidazolecarboxamide (R01127, EC 3.5.4.10). Catalysed by phosphoribosylaminoimidazolecarboxamide formyltransferase / IMP cyclohydrolase: purH.

Purine degradation, xanthine => urea (module M00546, complete in this genome):
1. Xanthine => Urate. Xanthine + NAD+ + H2O <=> Urate + NADH + H+ (R02103, EC 1.17.1.4). Catalysed by xanthine dehydrogenase YagR molybdenum-binding subunit: K1J60_04275, K1J60_08655, K1J60_09025; xanthine dehydrogenase YagS FAD-binding subunit: K1J60_04270, K1J60_08660, K1J60_09020; xanthine dehydrogenase YagT iron-sulfur-binding subunit: K1J60_04265, K1J60_08665, K1J60_09015.
2. Urate => 5-Hydroxyisourate. Urate + Oxygen + H2O <=> 5-Hydroxyisourate + Hydrogen peroxide (R02106, EC 1.7.3.3). Catalysed by urate oxidase: pucL (K1J60_09385).
3. 5-Hydroxyisourate => 5-Hydroxy-2-oxo-4-ureido-2,5-dihydro-1H-imidazole-5-carboxylate. 5-Hydroxyisourate + H2O <=> 5-Hydroxy-2-oxo-4-ureido-2,5-dihydro-1H-imidazole-5-carboxylate (R06601, EC 3.5.2.17). Catalysed by 5-hydroxyisourate hydrolase: uraH (K1J60_09390).
4. 5-Hydroxy-2-oxo-4-ureido-2,5-dihydro-1H-imidazole-5-carboxylate => (S)-Allantoin. 5-Hydroxy-2-oxo-4-ureido-2,5-dihydro-1H-imidazole-5-carboxylate <=> (S)-Allantoin + CO2 (R06604, EC 4.1.1.97). Catalysed by 2-oxo-4-hydroxy-4-carboxy-5-ureidoimidazoline decarboxylase: uraD (K1J60_09395), K1J60_16360.
5. (S)-Allantoin <=> Allantoate. (S)-Allantoin + H2O <=> Allantoate (R02425, EC 3.5.2.5). Catalysed by allantoinase: allB (K1J60_09260).
6. Allantoate <=> Urea. Allantoate + H2O <=> (S)-Ureidoglycolate + Urea (R02422, EC 3.5.3.4). Catalysed by allantoicase: alc (K1J60_09255).

Adenine ribonucleotide degradation, AMP => Urate (module M00958, complete in this genome):
1. AMP => IMP. Reaction R00181. No gene is listed for this step.
2. IMP => Inosine. IMP + H2O <=> Inosine + Orthophosphate (R01126, EC 3.1.3.5). Catalysed by 5'-nucleotidase: K1J60_11265, K1J60_23590; 5'-nucleotidase: K1J60_27615.
3. From the substrate of step 1: AMP => Adenosine. AMP + H2O <=> Adenosine + Orthophosphate (R00183, EC 3.1.3.5). Catalysed by 5'-nucleotidase: K1J60_11265, K1J60_23590; 5'-nucleotidase: K1J60_27615.
4. Adenosine => Inosine. Adenosine + H2O <=> Inosine + Ammonia (R01560, EC 3.5.4.4). Catalysed by adenosine deaminase: K1J60_16180, K1J60_17475, K1J60_42880; purine-nucleoside/S-methyl-5'-thioadenosine phosphorylase / adenosine deaminase: pgeF (K1J60_33275).
5. Inosine <=> Hypoxanthine. Inosine + Orthophosphate <=> Hypoxanthine + alpha-D-Ribose 1-phosphate (R01863, EC 2.4.2.1). Catalysed by purine-nucleoside phosphorylase: K1J60_16100; purine-nucleoside phosphorylase: deoD (K1J60_11290); purine-nucleoside/S-methyl-5'-thioadenosine phosphorylase / adenosine deaminase: pgeF.
6. Hypoxanthine => Xanthine. Hypoxanthine + NAD+ + H2O <=> Xanthine + NADH + H+ (R01768, EC 1.17.1.4). Catalysed by xanthine dehydrogenase YagR molybdenum-binding subunit: K1J60_04275, K1J60_08655, K1J60_09025; xanthine dehydrogenase YagS FAD-binding subunit: K1J60_04270, K1J60_08660, K1J60_09020; xanthine dehydrogenase YagT iron-sulfur-binding subunit: K1J60_04265, K1J60_08665, K1J60_09015.
7. Xanthine => Urate. Reaction R02103 (K1J60_04275, K1J60_08655, K1J60_09025, K1J60_04270, K1J60_08660, K1J60_09020, K1J60_04265, K1J60_08665, K1J60_09015), as in step 1 of module M00546.

Guanine ribonucleotide biosynthesis, IMP => GDP,GTP (module M00050, complete in this genome):
1. IMP => Xanthosine 5'-phosphate. IMP + NAD+ + H2O <=> Xanthosine 5'-phosphate + NADH + H+ (R01130, EC 1.1.1.205). Catalysed by IMP dehydrogenase: K1J60_16880, guaB (K1J60_16885).
2. Xanthosine 5'-phosphate => GMP. ATP + Xanthosine 5'-phosphate + Ammonia <=> AMP + Diphosphate + GMP (R01230, EC 6.3.5.2). Catalysed by GMP synthase (glutamine-hydrolysing): guaA (K1J60_16780). Alternatively: ATP + Xanthosine 5'-phosphate + L-Glutamine + H2O <=> AMP + Diphosphate + GMP + L-Glutamate (R01231, EC 6.3.5.2). Catalysed by GMP synthase (glutamine-hydrolysing): guaA.
3. GMP <=> GDP. ATP + GMP <=> ADP + GDP (R00332, EC 2.7.4.8). Catalysed by guanylate kinase: gmk (K1J60_37035).
4. GDP <=> GTP. ATP + GDP <=> ADP + GTP (R00330, EC 2.7.4.6). Catalysed by nucleoside-diphosphate kinase: ndk (K1J60_29170).

Adenine ribonucleotide biosynthesis, IMP => ADP,ATP (module M00049, complete in this genome):
1. IMP => N6-(1,2-Dicarboxyethyl)-AMP. GTP + IMP + L-Aspartate <=> GDP + Orthophosphate + N6-(1,2-Dicarboxyethyl)-AMP (R01135, EC 6.3.4.4). Catalysed by adenylosuccinate synthase: K1J60_19605.
2. N6-(1,2-Dicarboxyethyl)-AMP => AMP. N6-(1,2-Dicarboxyethyl)-AMP <=> Fumarate + AMP (R01083, EC 4.3.2.2). Catalysed by adenylosuccinate lyase: purB.
3. AMP <=> ADP. ATP + AMP <=> 2 ADP (R00127, EC 2.7.4.3). Catalysed by adenylate kinase: K1J60_00270, K1J60_17155.
4. ADP <=> ATP. ATP + NDP <=> ADP + Nucleoside triphosphate (R00331, EC 2.7.4.6). Catalysed by nucleoside-diphosphate kinase: ndk.

Deoxyribonucleotide biosynthesis, ADP/GDP/CDP/UDP => dATP/dGTP/dCTP/dUTP (module M00053, complete in this genome):
1. ADP => dADP. dADP + Thioredoxin disulfide + H2O <=> Thioredoxin + ADP (R02017, EC 1.17.4.1). Catalysed by ribonucleoside-diphosphate reductase alpha chain: K1J60_11790, K1J60_14665; ribonucleoside-diphosphate reductase beta chain: K1J60_14670.
2. dADP <=> dATP. ATP + dADP <=> ADP + dATP (R01137, EC 2.7.4.6). Catalysed by nucleoside-diphosphate kinase: ndk.
3. New starting compound: GDP => dGDP. dGDP + Thioredoxin disulfide + H2O <=> GDP + Thioredoxin (R02019, EC 1.17.4.1). Catalysed by ribonucleoside-diphosphate reductase alpha chain: K1J60_11790, K1J60_14665; ribonucleoside-diphosphate reductase beta chain: K1J60_14670.
4. dGDP <=> dGTP. ATP + dGDP <=> ADP + dGTP (R01857, EC 2.7.4.6). Catalysed by nucleoside-diphosphate kinase: ndk.
5. New starting compound: CDP => dCDP. dCDP + Thioredoxin disulfide + H2O <=> Thioredoxin + CDP (R02024, EC 1.17.4.1). Catalysed by ribonucleoside-diphosphate reductase alpha chain: K1J60_11790, K1J60_14665; ribonucleoside-diphosphate reductase beta chain: K1J60_14670.
6. dCDP => dCTP. ATP + dCDP <=> ADP + dCTP (R02326, EC 2.7.4.6). Catalysed by nucleoside-diphosphate kinase: ndk.
7. New starting compound: UDP => dUDP. dUDP + Thioredoxin disulfide + H2O <=> Thioredoxin + UDP (R02018, EC 1.17.4.1). Catalysed by ribonucleoside-diphosphate reductase alpha chain: K1J60_11790, K1J60_14665; ribonucleoside-diphosphate reductase beta chain: K1J60_14670.
8. dUDP => dUTP. ATP + dUDP <=> ADP + dUTP (R02331, EC 2.7.4.6). Catalysed by nucleoside-diphosphate kinase: ndk.

Guanine ribonucleotide degradation, GMP => Urate (module M00959, partly present):
1. GMP => Guanosine. GMP + H2O <=> Guanosine + Orthophosphate (R01227, EC 3.1.3.5). Catalysed by 5'-nucleotidase: K1J60_11265, K1J60_23590; 5'-nucleotidase: K1J60_27615.
2. Guanosine <=> Guanine. Guanosine + Orthophosphate <=> Guanine + alpha-D-Ribose 1-phosphate (R02147, EC 2.4.2.1). Catalysed by purine-nucleoside phosphorylase: K1J60_16100; purine-nucleoside phosphorylase: deoD; purine-nucleoside/S-methyl-5'-thioadenosine phosphorylase / adenosine deaminase: pgeF.
3. Guanine => Xanthine. Reaction R01676. No gene is listed for this step.
4. Xanthine => Urate. Reaction R02103 (K1J60_04275, K1J60_08655, K1J60_09025, K1J60_04270, K1J60_08660, K1J60_09020, K1J60_04265, K1J60_08665, K1J60_09015), as in step 1 of module M00546.

Further reactions:
- D-Ribose 5-phosphate => 5-Phospho-alpha-D-ribose 1-diphosphate. ATP + D-Ribose 5-phosphate <=> AMP + 5-Phospho-alpha-D-ribose 1-diphosphate (R01049, EC 2.7.6.1). Catalysed by ribose-phosphate pyrophosphokinase: K1J60_02675, K1J60_26070.
- 1-(5'-Phosphoribosyl)-5-amino-4-imidazolecarboxamide <=> 5-Amino-4-imidazolecarboxyamide. 1-(5'-Phosphoribosyl)-5-amino-4-imidazolecarboxamide + Diphosphate <=> 5-Amino-4-imidazolecarboxyamide + 5-Phospho-alpha-D-ribose 1-diphosphate (R04378, EC 2.4.2.7). Catalysed by adenine phosphoribosyltransferase: K1J60_06890, K1J60_36860.
- Adenine => Hypoxanthine. Adenine + H2O <=> Hypoxanthine + Ammonia (R01244, EC 3.5.4.2). Catalysed by adenine deaminase: K1J60_29510.
- Hypoxanthine => IMP. IMP + Diphosphate <=> Hypoxanthine + 5-Phospho-alpha-D-ribose 1-diphosphate (R01132, EC 2.4.2.8). Catalysed by hypoxanthine phosphoribosyltransferase: hpt (K1J60_18775).
- Adenine <=> Deoxyadenosine. Deoxyadenosine + Orthophosphate <=> Adenine + 2-Deoxy-D-ribose 1-phosphate (R02557, EC 2.4.2.1). Catalysed by purine-nucleoside phosphorylase: K1J60_16100; purine-nucleoside phosphorylase: deoD.
- dAMP <=> dADP. ATP + dAMP <=> ADP + dADP (R01547, EC 2.7.4.3). Catalysed by adenylate kinase: K1J60_00270, K1J60_17155.
- dAMP <=> Deoxyadenosine. dAMP + H2O <=> Deoxyadenosine + Orthophosphate (R02088, EC 3.1.3.5). Catalysed by 5'-nucleotidase: K1J60_11265, K1J60_23590; 5'-nucleotidase: K1J60_27615.
- Deoxyadenosine => Deoxyinosine. Deoxyadenosine + H2O <=> Deoxyinosine + Ammonia (R02556, EC 3.5.4.4). Catalysed by adenosine deaminase: K1J60_16180, K1J60_17475, K1J60_42880.
- Deoxyinosine <=> Hypoxanthine. Deoxyinosine + Orthophosphate <=> Hypoxanthine + 2-Deoxy-D-ribose 1-phosphate (R02748, EC 2.4.2.1). Catalysed by purine-nucleoside phosphorylase: K1J60_16100; purine-nucleoside phosphorylase: deoD.
- AMP <=> Adenine. AMP + Diphosphate <=> Adenine + 5-Phospho-alpha-D-ribose 1-diphosphate (R00190, EC 2.4.2.7). Catalysed by adenine phosphoribosyltransferase: K1J60_06890, K1J60_36860.
- Adenosine <=> AMP. ATP + Adenosine <=> ADP + AMP (R00185, EC 2.7.1.20). Catalysed by adenosine kinase: K1J60_32885.
- Adenosine <=> Adenine. Adenosine + Orthophosphate <=> Adenine + alpha-D-Ribose 1-phosphate (R01561, EC 2.4.2.1). Catalysed by purine-nucleoside phosphorylase: K1J60_16100; purine-nucleoside phosphorylase: deoD; purine-nucleoside/S-methyl-5'-thioadenosine phosphorylase / adenosine deaminase: pgeF.
- Xanthine => Xanthosine 5'-phosphate. Xanthosine 5'-phosphate + Diphosphate <=> Xanthine + 5-Phospho-alpha-D-ribose 1-diphosphate (R02142, EC 2.4.2.8). Catalysed by hypoxanthine phosphoribosyltransferase: hpt.
- Xanthosine 5'-phosphate => Xanthosine. Xanthosine 5'-phosphate + H2O <=> Xanthosine + Orthophosphate (R02719, EC 3.1.3.5). Catalysed by 5'-nucleotidase: K1J60_11265, K1J60_23590; 5'-nucleotidase: K1J60_27615.
- Xanthosine <=> Xanthine. Xanthosine + Orthophosphate <=> Xanthine + alpha-D-Ribose 1-phosphate (R02297, EC 2.4.2.1). Catalysed by purine-nucleoside phosphorylase: K1J60_16100; purine-nucleoside phosphorylase: deoD.
- (S)-Allantoin <=> (R)(-)-Allantoin (R03925, EC 5.1.99.3). Catalysed by allantoin racemase: K1J60_33835.
- Urea => HCO3- + Ammonia. Urea + 2 H2O <=> HCO3- + 2 Ammonia (R13420, EC 3.5.1.5). Catalysed by urease subunit alpha: K1J60_38245; urease subunit beta: K1J60_38240; urease subunit gamma: K1J60_38235.
- Carbamoyl phosphate => HCO3- + Ammonia. ATP + Ammonia + HCO3- <=> ADP + Carbamoyl phosphate + H2O (R00150, EC 2.7.2.2). Catalysed by carbamate kinase: K1J60_01075.
- ADP => P1,P4-Bis(5'-adenosyl)tetraphosphate. ADP + ATP <=> Orthophosphate + P1,P4-Bis(5'-adenosyl)tetraphosphate (R00126, EC 2.7.7.53). Catalysed by ATP adenylyltransferase: K1J60_36780.
- ATP => 3',5'-Cyclic AMP. ATP <=> 3',5'-Cyclic AMP + Diphosphate (R00089, EC 4.6.1.1). Catalysed by adenylate cyclase: K1J60_16045; adenylate cyclase, class 2: cyaB (K1J60_23270).
- 3',5'-Cyclic AMP => AMP. 3',5'-Cyclic AMP + H2O <=> AMP (R00191, EC 3.1.4.53). Catalysed by 3',5'-cyclic-AMP phosphodiesterase: K1J60_10375.
- GMP => IMP. IMP + Ammonia + NADP+ <=> GMP + NADPH + H+ (R01134, EC 1.7.1.7). Catalysed by GMP reductase: K1J60_37095.
- Guanine => GMP. GMP + Diphosphate <=> Guanine + 5-Phospho-alpha-D-ribose 1-diphosphate (R01229, EC 2.4.2.8). Catalysed by hypoxanthine phosphoribosyltransferase: hpt.
- dGTP => dGMP. dGTP + H2O <=> dGMP + Diphosphate (R01855, EC 3.6.1.-). Catalysed by XTP/dITP diphosphohydrolase: rdgB (K1J60_27390).
- dGMP <=> Deoxyguanosine. dGMP + H2O <=> Deoxyguanosine + Orthophosphate (R01968, EC 3.1.3.5). Catalysed by 5'-nucleotidase: K1J60_11265, K1J60_23590; 5'-nucleotidase: K1J60_27615.
- dGMP <=> dGDP. ATP + dGMP <=> ADP + dGDP (R02090, EC 2.7.4.8). Catalysed by guanylate kinase: gmk.
- N6-Succino-2-amino-2'-deoxyadenylate => dZMP. N6-Succino-2-amino-2'-deoxyadenylate <=> dZMP + Fumarate (R12851, EC 4.3.2.2). Catalysed by adenylosuccinate lyase: purB.
- dZMP => dZDP. dZMP + ATP <=> dZDP + ADP (R12852, EC 2.7.4.8). Catalysed by guanylate kinase: gmk.
- dZDP => dZTP. dZDP + ATP <=> dZTP + ADP (R12853, EC 2.7.4.6). Catalysed by nucleoside-diphosphate kinase: ndk.
- Deoxyguanosine <=> Guanine. Deoxyguanosine + Orthophosphate <=> Guanine + 2-Deoxy-D-ribose 1-phosphate (R01969, EC 2.4.2.1). Catalysed by purine-nucleoside phosphorylase: K1J60_16100; purine-nucleoside phosphorylase: deoD.
- dGTP => Deoxyguanosine. dGTP + H2O <=> Deoxyguanosine + Triphosphate (R01856, EC 3.1.5.1). Catalysed by dGTPase: K1J60_30000.
- GTP => Guanosine 3'-diphosphate 5'-triphosphate. ATP + GTP <=> AMP + Guanosine 3'-diphosphate 5'-triphosphate (R00429, EC 2.7.6.5). Catalysed by GTP diphosphokinase / guanosine-3',5'-bis(diphosphate) 3'-diphosphatase: K1J60_11850, K1J60_36865.
- Guanosine 3'-diphosphate 5'-triphosphate <=> Guanosine 3',5'-bis(diphosphate). Guanosine 3'-diphosphate 5'-triphosphate + H2O <=> Guanosine 3',5'-bis(diphosphate) + Orthophosphate (R03409, EC 3.6.1.11, 3.6.1.40). Catalysed by exopolyphosphatase / guanosine-5'-triphosphate,3'-diphosphate pyrophosphatase: K1J60_02470, K1J60_18540, K1J60_26245.
- Guanosine 3',5'-bis(diphosphate) <=> GDP. Guanosine 3',5'-bis(diphosphate) + H2O <=> GDP + Diphosphate (R00336, EC 3.1.7.2). Catalysed by GTP diphosphokinase / guanosine-3',5'-bis(diphosphate) 3'-diphosphatase: K1J60_11850, K1J60_36865.
- GTP => 3',5'-Cyclic GMP. GTP <=> 3',5'-Cyclic GMP + Diphosphate (R00434, EC 4.6.1.1). Catalysed by adenylate cyclase: K1J60_16045; adenylate cyclase, class 2: cyaB.
- IDP <=> ITP. ATP + IDP <=> ADP + ITP (R00722, EC 2.7.4.6). Catalysed by nucleoside-diphosphate kinase: ndk.
- ITP => IMP. ITP + H2O <=> IMP + Diphosphate (R00720, EC 3.6.1.66). Catalysed by XTP/dITP diphosphohydrolase: rdgB.
- alpha-D-Ribose 1-phosphate <=> D-Ribose 5-phosphate (R01057, EC 5.4.2.2). Catalysed by phosphoglucomutase: pgm (K1J60_01145).
- XTP => Xanthosine 5'-phosphate. XTP + H2O <=> Xanthosine 5'-phosphate + Diphosphate (R02720, EC 3.6.1.66). Catalysed by XTP/dITP diphosphohydrolase: rdgB.
- dIDP <=> dITP. ATP + dIDP <=> ADP + dITP (R03530, EC 2.7.4.6). Catalysed by nucleoside-diphosphate kinase: ndk.
- dITP => 2'-Deoxyinosine 5'-phosphate. dITP + H2O <=> 2'-Deoxyinosine 5'-phosphate + Diphosphate (R03531, EC 3.6.1.66). Catalysed by XTP/dITP diphosphohydrolase: rdgB.
- 2',3'-Cyclic AMP => 3'-AMP. 2',3'-Cyclic AMP + H2O <=> 3'-AMP (R03537, EC 3.1.4.16). Catalysed by 2',3'-cyclic-nucleotide 2'-phosphodiesterase / 3'-nucleotidase: K1J60_33660.
- 3'-AMP => Adenosine. 3'-AMP + H2O <=> Adenosine + Orthophosphate (R01562, EC 3.1.3.6). Catalysed by 2',3'-cyclic-nucleotide 2'-phosphodiesterase / 3'-nucleotidase: K1J60_33660.
- 2',3'-Cyclic GMP => Guanosine 3'-phosphate. 2',3'-Cyclic GMP + H2O <=> Guanosine 3'-phosphate (R05135, EC 3.1.4.16). Catalysed by 2',3'-cyclic-nucleotide 2'-phosphodiesterase / 3'-nucleotidase: K1J60_33660.
- Guanosine 3'-phosphate => Guanosine. Guanosine 3'-phosphate + H2O <=> Guanosine + Orthophosphate (R02148, EC 3.1.3.6). Catalysed by 2',3'-cyclic-nucleotide 2'-phosphodiesterase / 3'-nucleotidase: K1J60_33660.
- Sulfate => Adenylyl sulfate. ATP + Sulfate <=> Diphosphate + Adenylyl sulfate (R00529, EC 2.7.7.4). Catalysed by sulfate adenylyltransferase subunit 1: K1J60_10250, K1J60_11210; sulfate adenylyltransferase subunit 2: cysD (K1J60_10245), cysD (K1J60_11205).
- Adenylyl sulfate => 3'-Phosphoadenylyl sulfate. ATP + Adenylyl sulfate <=> ADP + 3'-Phosphoadenylyl sulfate (R00509, EC 2.7.1.25). Catalysed by adenylylsulfate kinase: cysC (K1J60_10240), cysC (K1J60_11200).
- Adenylyl sulfate => P1,P4-Bis(5'-adenosyl)tetraphosphate. Adenylyl sulfate + ATP <=> Sulfate + P1,P4-Bis(5'-adenosyl)tetraphosphate (R01618, EC 2.7.7.53). Catalysed by ATP adenylyltransferase: K1J60_36780.

Modules complete in this genome:
- De novo purine biosynthesis, PRPP + glutamine => IMP (M00048)
- Adenine ribonucleotide biosynthesis, IMP => ADP,ATP (M00049)
- Guanine ribonucleotide biosynthesis, IMP => GDP,GTP (M00050)
- Deoxyribonucleotide biosynthesis, ADP/GDP/CDP/UDP => dATP/dGTP/dCTP/dUTP (M00053)
- PRPP biosynthesis, ribose-5P => PRPP (M00005)
- Purine degradation, xanthine => urea (M00546)
- Adenine ribonucleotide degradation, AMP => Urate (M00958)
